Tryptophan metabolism - Campylobacter gracilis
KEGG pathway cgra00380
Organism: Campylobacter gracilis (Prokaryotes > Bacteria > Campylobacterota > Campylobacter)
Genes are placed on KEGG's reference pathway by orthology. The organism may not use every step.
Class: Metabolism > Amino acid metabolism

## Reactions
- 3-Hydroxyanthranilate => Cinnavalininate. 2 3-Hydroxyanthranilate + 4 Oxygen <=> Cinnavalininate + 2 Superoxide + 2 Hydrogen peroxide + 2 H+ (R02670, EC 1.11.1.6). Catalysed by catalase: katA (CGRAC_0803).
- Indole-3-acetaldehyde => Indole-3-acetate. Indole-3-acetaldehyde + NAD+ + H2O <=> Indole-3-acetate + NADH + H+ (R02678, EC 1.2.1.3). Catalysed by aldehyde dehydrogenase (NAD+): aldB (CGRAC_0397).
- 3-Indoleacetonitrile => Indole-3-acetate. 3-Indoleacetonitrile + 2 H2O <=> Indole-3-acetate + Ammonia (R03093, EC 3.5.5.1). Catalysed by nitrilase: CGRAC_0666.
- 5-Hydroxyindoleacetaldehyde => 5-Hydroxyindoleacetate. 5-Hydroxyindoleacetaldehyde + NAD+ + H2O <=> 5-Hydroxyindoleacetate + H+ + NADH (R04903, EC 1.2.1.3). Catalysed by aldehyde dehydrogenase (NAD+): aldB.
